Organism: Zhongshania aliphaticivorans SM-2, genome GCF_001586255.1 (Gammaproteobacteria); 22 of 27 orthologous groups of one pathway present.

- FimT, Type IV pilus assembly protein FimT or FimU (COG4970): AZF00_RS07020 (WP_197465722.1, 170 aa), AZF00_RS14195 (WP_008251462.1, 151 aa), AZF00_RS14230 (WP_008251475.1, 170 aa), AZF00_RS14235 (WP_008251477.1, 168 aa)
- GspC, Type II secretion system/type IV pili GspC/PulC/PilP protein, contains PDZ domain (COG3031): AZF00_RS06985 (WP_062383492.1, 252 aa), AZF00_RS06995 (WP_008247300.1, 290 aa)
- GspD, Type II/type III secretion systems/type IV pilus secretin GspD/PulD/PilQ/YscC/InvG/EscC/HrcC,GspD/ SctC family (COG1450): AZF00_RS07000 (WP_008247301.1, 721 aa)
- GspE, Type II secretion system/type IV pilus assembly ATPase GspE/PulE/PilB (COG2804): AZF00_RS07005 (WP_008247303.1, 494 aa), AZF00_RS14490 (WP_062384106.1, 574 aa), AZF00_RS17620 (WP_008252715.1, 592 aa)
- GspF, Type II secretion system/type IV pilus membrane platform protein GspF/PulF/PilC (COG1459): AZF00_RS07010 (WP_008247306.1, 406 aa), AZF00_RS11935 (WP_008249083.1, 313 aa), AZF00_RS14495 (WP_062384108.1, 403 aa)
- GspL, Type II secretion system/type IV pilus alignment protein GspL/PulL/PilM (COG4972): AZF00_RS04275 (WP_008246192.1, 355 aa)
- GspM, Type II secretion system/type IV pilus alignment protein GspM/PulM/PilN (COG3166): AZF00_RS04280 (WP_008246193.1, 186 aa)
- GspN, Type II secretion system protein GspN/PulN (COG6001): AZF00_RS07050 (WP_008247326.1, 240 aa)
- GspO, Type II secretion system/type IV prepilin peptidase GspO/PulO/PilD (COG1989): AZF00_RS14500 (WP_062384111.1, 294 aa)
- GspO, Type II secretion system/type IV prepilin peptidase GspO/PulO/PilD (COG2165): AZF00_RS07015 (WP_008247307.1, 150 aa), AZF00_RS07025 (WP_008247317.1, 121 aa), AZF00_RS09175 (WP_050985193.1, 167 aa)
- ComE, Type II secretion system/DNA uptake membrane channel ComE/HofQ (COG4796): AZF00_RS04295 (WP_008246196.1, 733 aa)
- PulJ, Type II secretion system protein PulJ/XcpW (COG4795): AZF00_RS07030 (WP_008247319.1, 205 aa)
- PilO, Type II secretion system/type IV pilus alignment protein PilO (COG3167): AZF00_RS04285 (WP_008246194.1, 206 aa)
- FimV, Type IV pilus assembly protein FimV (COG3170): AZF00_RS09915 (WP_008249882.1, 711 aa), AZF00_RS10540 (WP_062383763.1, 1088 aa)
- PilA, Type IV pilus major pilin PilA (COG4969): AZF00_RS14480 (WP_062384100.1, 164 aa)
- PilE, Type IV pilus minor pilin/pseudopilin PilE (COG4968): AZF00_RS14205 (WP_008251466.1, 145 aa), AZF00_RS19720 (WP_008246552.1, 156 aa), AZF00_RS19735 (WP_008251464.1, 139 aa)
- PilF, Type IV pilus assembly pilotin PilF, contains TPR repeats (COG3063): AZF00_RS12350 (WP_008248915.1, 270 aa), AZF00_RS17485 (WP_082793689.1, 106 aa)
- PilT, Type IV pilus retraction ATPase PilT/PilU (COG2805): AZF00_RS17385 (WP_008252620.1, 344 aa)
- PilV, Type IV pilus minor pilin/pseudopilin PilV (COG4967): AZF00_RS05365 (WP_008246558.1, 151 aa), AZF00_RS14180 (WP_008251456.1, 187 aa), AZF00_RS14190 (WP_008251460.1, 191 aa), AZF00_RS14225 (WP_008251473.1, 146 aa)
- PilW, Type IV pilus minor pilin/pseudopilin PilW (COG4966): AZF00_RS05360 (WP_008246556.1, 352 aa), AZF00_RS14185 (WP_008251458.1, 349 aa), AZF00_RS14220 (WP_008251472.1, 346 aa)
- PilX, Type IV pilus assembly protein PilX (COG4726): AZF00_RS05355 (WP_008246555.1, 170 aa), AZF00_RS14215 (WP_008251470.1, 182 aa)
- PilY1, Type IV pilus tip-associated adhesin PilY1 (COG3419): AZF00_RS05350 (WP_008246553.1, 1175 aa), AZF00_RS14175 (WP_008251455.1, 1299 aa), AZF00_RS14210 (WP_008251468.1, 1272 aa)
Not found in this genome: EpsS (COG6003), GspS (COG6002), PilJ (COG6004), PilX2 (COG6006), PilY2 (COG6005)

Pathway or system: Type II secretion/Type IV pili.
